# PGSC0003DMG400033576 targets

Organism: Solanum tuberosum
Source: PlantRegMap
Method: promoter motif matches that lie in conserved elements or pass the FunTFBS conservation filter

Targets with a functional binding site (FunTFBS) (47):
PGSC0003DMG400009216, PGSC0003DMG400009945, PGSC0003DMG400011304, PGSC0003DMG400009698, PGSC0003DMG400009893, PGSC0003DMG402020250, PGSC0003DMG400000305, PGSC0003DMG400038540, PGSC0003DMG401003922, PGSC0003DMG400029740, PGSC0003DMG400003873, PGSC0003DMG400018582, PGSC0003DMG401019374, PGSC0003DMG400013831, PGSC0003DMG400037047, PGSC0003DMG400029437, PGSC0003DMG400008306, PGSC0003DMG400007078, PGSC0003DMG400023212, PGSC0003DMG400028404, PGSC0003DMG400027191, PGSC0003DMG400000173, PGSC0003DMG400030037, PGSC0003DMG400017271, PGSC0003DMG401008541,
PGSC0003DMG400024781, PGSC0003DMG400030753, PGSC0003DMG400027232, PGSC0003DMG400024597, PGSC0003DMG402016981, PGSC0003DMG400038944, PGSC0003DMG400036542, PGSC0003DMG400027502, PGSC0003DMG400018754, PGSC0003DMG400022562, PGSC0003DMG400003884, PGSC0003DMG400030481, PGSC0003DMG400007943, PGSC0003DMG400001850, PGSC0003DMG400030585, PGSC0003DMG403019442, PGSC0003DMG400034497, PGSC0003DMG400013213, PGSC0003DMG400012743, PGSC0003DMG400029286, PGSC0003DMG400004912, PGSC0003DMG401003118

Targets with a motif in a conserved element (270):
PGSC0003DMG400000078, PGSC0003DMG400000200, PGSC0003DMG400000212, PGSC0003DMG400000440, PGSC0003DMG400000448, PGSC0003DMG400000579, PGSC0003DMG400000605, PGSC0003DMG400000789, PGSC0003DMG400000794, PGSC0003DMG400001066, PGSC0003DMG400001147, PGSC0003DMG400001433, PGSC0003DMG400001447, PGSC0003DMG400001495, PGSC0003DMG400001657, PGSC0003DMG400001777, PGSC0003DMG400001796, PGSC0003DMG400001847, PGSC0003DMG400001971, PGSC0003DMG400001988, PGSC0003DMG400002092, PGSC0003DMG400002191, PGSC0003DMG400002362, PGSC0003DMG400002385, PGSC0003DMG400002621,
PGSC0003DMG400002805, PGSC0003DMG400002808, PGSC0003DMG400003007, PGSC0003DMG400003009, PGSC0003DMG400003069, PGSC0003DMG400003070, PGSC0003DMG400003075, PGSC0003DMG400003192, PGSC0003DMG400003352, PGSC0003DMG400003545, PGSC0003DMG400003549, PGSC0003DMG400003667, PGSC0003DMG400003879, PGSC0003DMG400003903, PGSC0003DMG400003943, PGSC0003DMG400004108, PGSC0003DMG400004131, PGSC0003DMG400004266, PGSC0003DMG400004377, PGSC0003DMG400004527, PGSC0003DMG400004780, PGSC0003DMG400004800, PGSC0003DMG400005072, PGSC0003DMG400005136, PGSC0003DMG400005651,
PGSC0003DMG400005657, PGSC0003DMG400006073, PGSC0003DMG400006291, PGSC0003DMG400006352, PGSC0003DMG400006438, PGSC0003DMG400006516, PGSC0003DMG400006674, PGSC0003DMG400006725, PGSC0003DMG400007032, PGSC0003DMG400007360, PGSC0003DMG400007718, PGSC0003DMG400008023, PGSC0003DMG400008397, PGSC0003DMG400008441, PGSC0003DMG400008563, PGSC0003DMG400008586, PGSC0003DMG400008834, PGSC0003DMG400008944, PGSC0003DMG400009098, PGSC0003DMG400009158, PGSC0003DMG400009388, PGSC0003DMG400009969, PGSC0003DMG400010001, PGSC0003DMG400010014, PGSC0003DMG400010040,
PGSC0003DMG400010059, PGSC0003DMG400010278, PGSC0003DMG400010369, PGSC0003DMG400010489, PGSC0003DMG400010879, PGSC0003DMG400010957, PGSC0003DMG400011130, PGSC0003DMG400011460, PGSC0003DMG400011465, PGSC0003DMG400011553, PGSC0003DMG400011561, PGSC0003DMG400011672, PGSC0003DMG400011787, PGSC0003DMG400011995, PGSC0003DMG400012234, PGSC0003DMG400012318, PGSC0003DMG400012328, PGSC0003DMG400012566, PGSC0003DMG400012757, PGSC0003DMG400012783, PGSC0003DMG400012944, PGSC0003DMG400013354, PGSC0003DMG400013432, PGSC0003DMG400013460, PGSC0003DMG400013879,
PGSC0003DMG400013962, PGSC0003DMG400014247, PGSC0003DMG400014431, PGSC0003DMG400014710, PGSC0003DMG400014800, PGSC0003DMG400015114, PGSC0003DMG400015275, PGSC0003DMG400015403, PGSC0003DMG400015542, PGSC0003DMG400015762, PGSC0003DMG400016038, PGSC0003DMG400016129, PGSC0003DMG400016155, PGSC0003DMG400016239, PGSC0003DMG400016351, PGSC0003DMG400016488, PGSC0003DMG400016576, PGSC0003DMG400016667, PGSC0003DMG400016747, PGSC0003DMG400016801, PGSC0003DMG400017491, PGSC0003DMG400017761, PGSC0003DMG400017769, PGSC0003DMG400017783, PGSC0003DMG400017792,
PGSC0003DMG400017856, PGSC0003DMG400018342, PGSC0003DMG400018466, PGSC0003DMG400018472, PGSC0003DMG400018488, PGSC0003DMG400018640, PGSC0003DMG400018947, PGSC0003DMG400018978, PGSC0003DMG400019076, PGSC0003DMG400019158, PGSC0003DMG400019267, PGSC0003DMG400019287, PGSC0003DMG400019330, PGSC0003DMG400019373, PGSC0003DMG400019508, PGSC0003DMG400019582, PGSC0003DMG400019919, PGSC0003DMG400020171, PGSC0003DMG400020238, PGSC0003DMG400020361, PGSC0003DMG400020381, PGSC0003DMG400020468, PGSC0003DMG400020533, PGSC0003DMG400020716, PGSC0003DMG400020888,
PGSC0003DMG400020943, PGSC0003DMG400021131, PGSC0003DMG400021175, PGSC0003DMG400021311, PGSC0003DMG400021536, PGSC0003DMG400021728, PGSC0003DMG400022131, PGSC0003DMG400022136, PGSC0003DMG400022205, PGSC0003DMG400022244, PGSC0003DMG400022431, PGSC0003DMG400022442, PGSC0003DMG400022595, PGSC0003DMG400022636, PGSC0003DMG400022653, PGSC0003DMG400022677, PGSC0003DMG400022813, PGSC0003DMG400023676, PGSC0003DMG400023728, PGSC0003DMG400023750, PGSC0003DMG400023891, PGSC0003DMG400023920, PGSC0003DMG400024154, PGSC0003DMG400024285, PGSC0003DMG400024400,
PGSC0003DMG400024464, PGSC0003DMG400024468, PGSC0003DMG400024530, PGSC0003DMG400024609, PGSC0003DMG400024746, PGSC0003DMG400024778, PGSC0003DMG400024909, PGSC0003DMG400024937, PGSC0003DMG400024943, PGSC0003DMG400025553, PGSC0003DMG400025984, PGSC0003DMG400026021, PGSC0003DMG400026073, PGSC0003DMG400026193, PGSC0003DMG400026381, PGSC0003DMG400026496, PGSC0003DMG400026498, PGSC0003DMG400026946, PGSC0003DMG400027021, PGSC0003DMG400027167, PGSC0003DMG400027444, PGSC0003DMG400027472, PGSC0003DMG400027694, PGSC0003DMG400027939, PGSC0003DMG400028167,
PGSC0003DMG400028209, PGSC0003DMG400028249, PGSC0003DMG400028303, PGSC0003DMG400028326, PGSC0003DMG400028352, PGSC0003DMG400028364, PGSC0003DMG400028432, PGSC0003DMG400028445, PGSC0003DMG400028508, PGSC0003DMG400028604, PGSC0003DMG400028697, PGSC0003DMG400029115, PGSC0003DMG400029406, PGSC0003DMG400029512, PGSC0003DMG400029779, PGSC0003DMG400030029, PGSC0003DMG400030329, PGSC0003DMG400030415, PGSC0003DMG400030519, PGSC0003DMG400030638, PGSC0003DMG400030658, PGSC0003DMG400030894, PGSC0003DMG400030983, PGSC0003DMG400033617, PGSC0003DMG400034313,
PGSC0003DMG400034376, PGSC0003DMG400034487, PGSC0003DMG400035653, PGSC0003DMG400035890, PGSC0003DMG400036566, PGSC0003DMG400036713, PGSC0003DMG400038195, PGSC0003DMG400038306, PGSC0003DMG400038646, PGSC0003DMG400040046, PGSC0003DMG400040549, PGSC0003DMG400041114, PGSC0003DMG400041994, PGSC0003DMG400044451, PGSC0003DMG400045004, PGSC0003DMG400046153, PGSC0003DMG400046334, PGSC0003DMG400046849, PGSC0003DMG401000361, PGSC0003DMG401006177, PGSC0003DMG401008784, PGSC0003DMG401010182, PGSC0003DMG401018402, PGSC0003DMG401021870, PGSC0003DMG401022673,
PGSC0003DMG401023433, PGSC0003DMG401024691, PGSC0003DMG401026765, PGSC0003DMG401029997, PGSC0003DMG402000629, PGSC0003DMG402004019, PGSC0003DMG402006332, PGSC0003DMG402008483, PGSC0003DMG402012256, PGSC0003DMG402013919, PGSC0003DMG402018005, PGSC0003DMG402019999, PGSC0003DMG402025807, PGSC0003DMG402027214, PGSC0003DMG402027355, PGSC0003DMG402028908, PGSC0003DMG402029032, PGSC0003DMG402030866, PHT2;1, SPS
